L-threonine biosynthesis in Dyadobacter fermentans DSM 18053

Class: Amino-acid biosynthesis. Proteins placed by automatic annotation (unreviewed entries).

Sub-pathway: L-threonine from L-aspartate
Step 1 of 5: aspartate kinase (EC 2.7.2.4). Genes: Dfer_3817 (C6VWJ0)
  L-aspartate + ATP = 4-phospho-L-aspartate + ADP [RHEA:23776]
Step 1 of 5: aspartate kinase (EC 2.7.2.4); homoserine dehydrogenase (EC 1.1.1.3). Genes: Dfer_3152 (C6W787)
  L-aspartate + ATP = 4-phospho-L-aspartate + ADP [RHEA:23776]
  L-homoserine + NAD(+) = L-aspartate 4-semialdehyde + NADH + H(+) [RHEA:15757]
  L-homoserine + NADP(+) = L-aspartate 4-semialdehyde + NADPH + H(+) [RHEA:15761]
Step 2 of 5: aspartate-semialdehyde dehydrogenase (EC 1.2.1.11). Genes: asd (Dfer_3732, C6VVB4)
  L-aspartate 4-semialdehyde + phosphate + NADP(+) = 4-phospho-L-aspartate + NADPH + H(+) [RHEA:24284]
Step 4 of 5: homoserine kinase (EC 2.7.1.39). Genes: thrB (Dfer_3151, C6W786)
  L-homoserine + ATP = O-phospho-L-homoserine + ADP + H(+) [RHEA:13985]
Step 5 of 5: threonine synthase (EC 4.2.3.1). Genes: Dfer_3806 (C6VWH9)
  O-phospho-L-homoserine + H2O = L-threonine + phosphate [RHEA:10840]
